A KEGG organism pathway
Organism: Mucilaginibacter ginsenosidivorax (Prokaryotes > Bacteria > Bacteroidota > Mucilaginibacter)
Projected from a reference pathway through KEGG orthologs, so not all of it need apply to this organism.

[Reactions]
3-Chloro-2-methyldienelactone => 3-Chloro-2-methylmaleylacetate. 3-Chloro-2-methyldienelactone + H2O <=> 3-Chloro-2-methylmaleylacetate (R09220, EC 3.1.1.45). Catalysed by carboxymethylenebutenolidase: FSB76_03370, FSB76_15095, FSB76_21980.
2-Chloro-5-methyl-cis-dienelactone => 2-Chloro-5-methylmaleylacetate. 2-Chloro-5-methyl-cis-dienelactone + H2O <=> 2-Chloro-5-methylmaleylacetate (R09222, EC 3.1.1.45). Catalysed by carboxymethylenebutenolidase: FSB76_03370, FSB76_15095, FSB76_21980.

This pathway is Toluene degradation - Mucilaginibacter ginsenosidivorax.
KEGG pathway mgk00623
Class: Metabolism > Xenobiotics biodegradation and metabolism
